Membrane Lipid Metabolism in Knoellia flava TL1
Subsystem of EMBL GEMs Knoellia flava TL1, a genome-scale metabolic model of Knoellia flava TL1. It holds 50 reactions and 20 genes.
The model file names no subsystems; reactions are grouped by the subsystem or pathway that their identifiers have in BiGG, VMH, KEGG or MetaCyc, so a group may be only a fragment of its pathway.

- Butanoyl-CoA + FAD ⇌ Crotonoyl-CoA + FADH2 in the cytosol. Acyl-CoA dehydrogenase (butanoyl-CoA) (EC 1.3.99.3), encoded by WP_035945913.1 or WP_035948194.1 or WP_035948267.1 or WP_035948585.1.
- (S)-3-Hydroxybutanoyl-CoA ⇌ Crotonoyl-CoA + H2O in the cytosol. 3-hydroxyacyl-CoA dehydratase (3-hydroxybutanoyl-CoA) (EC 4.2.1.55), encoded by WP_035946675.1 or WP_035949864.1 or WP_035950880.1.
- FAD + Hexanoyl-CoA (n-C6:0CoA) ⇌ FADH2 + Trans-Hex-2-enoyl-CoA in the cytosol. Acyl-CoA dehydrogenase (hexanoyl-CoA) (EC 1.3.99.3), encoded by WP_035945913.1 or WP_035948194.1 or WP_035948267.1 or WP_035948585.1.
- (S)-3-Hydroxyhexanoyl-CoA ⇌ H2O + Trans-Hex-2-enoyl-CoA in the cytosol. 3-hydroxyacyl-CoA dehydratase (3-hydroxyhexanoyl-CoA) (EC 4.2.1.74), encoded by WP_035946675.1 or WP_035949864.1 or WP_035950880.1.
- FAD + Octanoyl-CoA (n-C8:0CoA) ⇌ FADH2 + Trans-Oct-2-enoyl-CoA in the cytosol. Acyl-CoA dehydrogenase (octanoyl-CoA) (EC 1.3.99.3), encoded by WP_035945913.1 or WP_035948194.1 or WP_035948267.1.
- (S)-3-Hydroxyoctanoyl-CoA ⇌ H2O + Trans-Oct-2-enoyl-CoA in the cytosol. 3-hydroxyacyl-CoA dehydratase (3-hydroxyoctanoyl-CoA) (EC 4.2.1.74), encoded by WP_035946675.1 or WP_035949864.1 or WP_035950880.1.
- Dodecanoyl-CoA (n-C12:0CoA) + FAD → Trans-Dodec-2-enoyl-CoA + FADH2 in the cytosol. Acyl-CoA dehydrogenase (dodecanoyl-CoA) (EC 1.3.99.3), encoded by WP_035945913.1 or WP_035948194.1 or WP_035948267.1.
- (S)-3-Hydroxydodecanoyl-CoA ⇌ Trans-Dodec-2-enoyl-CoA + H2O in the cytosol. 3-hydroxyacyl-CoA dehydratase (3-hydroxydodecanoyl-CoA) (EC 4.2.1.74), encoded by WP_035946675.1 or WP_035950880.1.
- FAD + Tetradecanoyl-CoA (n-C14:0CoA) ⇌ FADH2 + Trans-Tetradec-2-enoyl-CoA in the cytosol. Acyl-CoA dehydrogenase (tetradecanoyl-CoA) (EC 1.3.99.3), encoded by WP_035945913.1 or WP_035948194.1 or WP_035948267.1.
- Tetradecenoyl-CoA (n-C14:1CoA) ⇌ Trans-Tetradec-2-enoyl-CoA in the cytosol. 3-cis-2-trans-enoyl-CoA isomerase (EC 5.3.3.8), encoded by WP_035946675.1 or WP_035950880.1.
- (S)-3-Hydroxytetradecanoyl-CoA ⇌ H2O + Trans-Tetradec-2-enoyl-CoA in the cytosol. 3-hydroxyacyl-CoA dehydratase (3-hydroxytetradecanoyl-CoA) (EC 4.2.1.74), encoded by WP_035946675.1 or WP_035949864.1 or WP_035950880.1.
- FAD + Stearoyl-CoA (n-C18:0CoA) ⇌ FADH2 + Trans-Octadec-2-enoyl-CoA in the cytosol. Acyl-CoA dehydrogenase (octadecanoyl-CoA), encoded by WP_035945913.1 or WP_035948194.1 or WP_035948267.1.
- Octadecenoyl-CoA (n-C18:1CoA) ⇌ Trans-Octadec-2-enoyl-CoA in the cytosol. 3-cis-2-trans-enoyl-CoA isomerase (EC 5.3.3.8), encoded by WP_035946675.1 or WP_035950880.1.
- (S)-3-Hydroxyoctadecanoyl-CoA ⇌ H2O + Trans-Octadec-2-enoyl-CoA in the cytosol. 3-hydroxyacyl-CoA dehydratase (3-hydroxyoctadecanoyl-CoA) (EC 4.2.1.134), encoded by WP_035946675.1 or WP_035950880.1.
- Hexadecenoyl-CoA (n-C16:1CoA) ⇌ Trans-Hexadec-2-enoyl-CoA in the cytosol. 3-cis-2-trans-enoyl-CoA isomerase (EC 5.3.3.8), encoded by WP_035946675.1 or WP_035950880.1.
- FAD + Palmitoyl-CoA (n-C16:0CoA) ⇌ FADH2 + Trans-Hexadec-2-enoyl-CoA in the cytosol. Acyl-CoA dehydrogenase (hexadecanoyl-CoA) (EC 1.3.99.3), encoded by WP_035945913.1 or WP_035948194.1 or WP_035948267.1.
- (S)-3-Hydroxyhexadecanoyl-CoA ⇌ H2O + Trans-Hexadec-2-enoyl-CoA in the cytosol. 3-hydroxyacyl-CoA dehydratase (3-hydroxyhexadecanoyl-CoA) (EC 4.2.1.74), encoded by WP_035946675.1 or WP_035949864.1 or WP_035950880.1.
- 2 Acetyl-CoA ⇌ Acetoacetyl-CoA + CoA in the cytosol. Acetyl-CoA C-acetyltransferase (EC 2.3.1.9), encoded by WP_035945930.1 or WP_035946677.1 or WP_035947581.1 or WP_035948244.1 or WP_035948796.1 or WP_035950541.1.
- Acetoacetyl-CoA + H+ + NADH ⇌ (S)-3-Hydroxybutanoyl-CoA + NAD+ in the cytosol. 3-hydroxyacyl-CoA dehydrogenase (acetoacetyl-CoA) (EC 1.1.1.35), encoded by WP_035946675.1 or WP_035950521.1.
- (S)-3-Hydroxybutanoyl-CoA + NAD+ → Acetoacetyl-CoA + H+ + NADH in the cytosol. 3-hydroxyacyl-CoA dehydrogenase (acetoacetyl-CoA) (EC 1.1.1.35), encoded by WP_035946675.1 or WP_035946898.1.
- Acetoacetyl-CoA + CoA → 2 Acetyl-CoA in the cytosol. 3-ketoacyl-CoA thiolase (EC 2.3.1.9), encoded by WP_035946677.1 or WP_035947581.1.
- Acetyl-CoA + Butanoyl-CoA ⇌ 3-Oxohexanoyl-CoA + CoA in the cytosol. Acetyl-CoA C-acyltransferase (butanoyl-CoA) (r) (EC 2.3.1.9), encoded by WP_035945930.1 or WP_035946677.1 or WP_035947581.1 or WP_035948796.1.
- 3-Oxohexanoyl-CoA + H+ + NADH ⇌ (S)-3-Hydroxyhexanoyl-CoA + NAD+ in the cytosol. 3-hydroxyacyl-CoA dehydrogenase (3-oxohexanoyl-CoA) (EC 1.1.1.35), encoded by WP_035946675.1 or WP_035950521.1.
- (S)-3-Hydroxyhexanoyl-CoA + NAD+ → 3-Oxohexanoyl-CoA + H+ + NADH in the cytosol. 3-hydroxyacyl-CoA dehydrogenase (3-oxohexanoyl-CoA) (EC 1.1.1.35), encoded by WP_035946675.1 or WP_035946898.1.
- Acetyl-CoA + Hexanoyl-CoA (n-C6:0CoA) ⇌ 3-Oxooctanoyl-CoA + CoA in the cytosol. Acetyl-CoA C-acyltransferase (hexanoyl-CoA) (r) (EC 2.3.1.9), encoded by WP_035945930.1 or WP_035946677.1 or WP_035947581.1 or WP_035948796.1.
- 3-Oxooctanoyl-CoA + H+ + NADH ⇌ (S)-3-Hydroxyoctanoyl-CoA + NAD+ in the cytosol. 3-hydroxyacyl-CoA dehydrogenase (3-oxooctanoyl-CoA) (EC 1.1.1.35), encoded by WP_035946675.1 or WP_035950521.1.
- (S)-3-Hydroxyoctanoyl-CoA + NAD+ → 3-Oxooctanoyl-CoA + H+ + NADH in the cytosol. 3-hydroxyacyl-CoA dehydrogenase (3-oxooctanoyl-CoA) (EC 1.1.1.35), encoded by WP_035946675.1 or WP_035946898.1.
- Acetyl-CoA + Octanoyl-CoA (n-C8:0CoA) ⇌ 3-Oxodecanoyl-CoA + CoA in the cytosol. Acetyl-CoA C-acyltransferase (octanoyl-CoA) (r) (EC 2.3.1.9), encoded by WP_035945930.1 or WP_035946677.1 or WP_035947581.1 or WP_035948796.1.
- 3-Oxodecanoyl-CoA + H+ + NADH ⇌ (S)-3-Hydroxydecanoyl-CoA + NAD+ in the cytosol. 3-hydroxyacyl-CoA dehydrogenase (3-oxodecanoyl-CoA) (EC 1.1.1.35), encoded by WP_035946675.1 or WP_035950521.1.
- (S)-3-Hydroxydecanoyl-CoA ⇌ Trans-Dec-2-enoyl-CoA + H2O in the cytosol. 3-hydroxyacyl-CoA dehydratase (3-hydroxydecanoyl-CoA) (EC 4.2.1.74), encoded by WP_035946675.1 or WP_035949864.1 or WP_035950880.1.
- Decanoyl-CoA (n-C10:0CoA) + FAD ⇌ Trans-Dec-2-enoyl-CoA + FADH2 in the cytosol. Acyl-CoA dehydrogenase (decanoyl-CoA) (EC 1.3.99.3), encoded by WP_035945913.1 or WP_035948194.1 or WP_035948267.1.
- (S)-3-Hydroxydecanoyl-CoA + NAD+ → 3-Oxodecanoyl-CoA + H+ + NADH in the cytosol. 3-hydroxyacyl-CoA dehydrogenase (3-oxodecanoyl-CoA) (EC 1.1.1.35), encoded by WP_035946675.1 or WP_035946898.1.
- Acetyl-CoA + Dodecanoyl-CoA (n-C12:0CoA) ⇌ 3-Oxotetradecanoyl-CoA + CoA in the cytosol. Acetyl-CoA C-acyltransferase (dodecanoyl-CoA) (r) (EC 2.3.1.9), encoded by WP_035945930.1 or WP_035946677.1 or WP_035947581.1 or WP_035948796.1.
- 3-Oxotetradecanoyl-CoA + H+ + NADH ⇌ (S)-3-Hydroxytetradecanoyl-CoA + NAD+ in the cytosol. 3-hydroxyacyl-CoA dehydrogenase (3-oxotetradecanoyl-CoA) (EC 1.1.1.35), encoded by WP_035946675.1 or WP_035950521.1.
- (S)-3-Hydroxytetradecanoyl-CoA + NAD+ → 3-Oxotetradecanoyl-CoA + H+ + NADH in the cytosol. 3-hydroxyacyl-CoA dehydrogenase (3-oxotetradecanoyl-CoA) (EC 1.1.1.35), encoded by WP_035946675.1 or WP_035946898.1.
- Acetyl-CoA + Tetradecanoyl-CoA (n-C14:0CoA) ⇌ 3-Oxohexadecanoyl-CoA + CoA in the cytosol. Acetyl-CoA C-acyltransferase (tetradecanoyl-CoA) (r) (EC 2.3.1.9), encoded by WP_035945930.1 or WP_035946677.1 or WP_035947581.1 or WP_035948796.1.
- 3-Oxohexadecanoyl-CoA + H+ + NADH ⇌ (S)-3-Hydroxyhexadecanoyl-CoA + NAD+ in the cytosol. 3-hydroxyacyl-CoA dehydrogenase (3-oxohexadecanoyl-CoA) (EC 1.1.1.35), encoded by WP_035946675.1 or WP_035950521.1.
- (S)-3-Hydroxyhexadecanoyl-CoA + NAD+ → 3-Oxohexadecanoyl-CoA + H+ + NADH in the cytosol. 3-hydroxyacyl-CoA dehydrogenase (3-oxohexadecanoyl-CoA) (EC 1.1.1.35), encoded by WP_035946675.1 or WP_035946898.1.
- 3-Oxooctadecanoyl-CoA + CoA ⇌ Acetyl-CoA + Palmitoyl-CoA (n-C16:0CoA) in the cytosol. Acetyl-CoA acyltransferase (hexadecanoyl-CoA), (r), encoded by WP_035945930.1 or WP_035946677.1 or WP_035947581.1 or WP_035948796.1.
- Acetyl-CoA + ATP + Bicarbonate → ADP + H+ + Malonyl-CoA + Phosphate in the cytosol. Acetyl-CoA carboxylase (EC 6.4.1.2), encoded by WP_035946790.1 and WP_035948061.1.
- Acyl carrier protein + Malonyl-CoA ⇌ CoA + Malonyl-[acyl-carrier protein] in the cytosol. Malonyl-CoA-ACP transacylase (EC 2.3.1.86), encoded by WP_035946098.1.
- Acetyl-ACP + H+ + Malonyl-[acyl-carrier protein] → Acyl carrier protein + Acetoacetyl-ACP + CO2 in the cytosol. Beta-ketoacyl-ACP synthase (EC 2.3.1.86), encoded by WP_035946102.1 or WP_052117406.1.
- Acyl carrier protein + Acetyl-CoA ⇌ Acetyl-ACP + CoA in the cytosol. Acetyl-CoA ACP transacylase (EC 2.3.1.86), encoded by WP_035946102.1 or WP_052117406.1.
- Acetyl-CoA + H+ + Malonyl-[acyl-carrier protein] → Acetoacetyl-ACP + CO2 + CoA in the cytosol. Beta-ketoacyl-ACP synthase (2) (EC 2.3.1.180), encoded by WP_035946102.1 or WP_052117406.1.
- H+ + Malonyl-[acyl-carrier protein] → Acetyl-ACP + CO2 in the cytosol. Malonyl-ACP decarboxylase (EC 4.1.1.87), encoded by WP_035946102.1 or WP_052117406.1.
- 3-Oxododecanoyl-CoA + CoA → Acetyl-CoA + Decanoyl-CoA (n-C10:0CoA) in the cytosol. Acetyl-CoA C-acyltransferase (decanoyl-CoA) (r) (EC 2.3.1.9), encoded by WP_035945930.1 or WP_035946677.1 or WP_035947581.1 or WP_035948796.1.
- 3-Oxododecanoyl-CoA + H+ + NADH ⇌ (S)-3-Hydroxydodecanoyl-CoA + NAD+ in the cytosol. 3-hydroxyacyl-CoA dehydrogenase (3-oxododecanoyl-CoA) (EC 1.1.1.35), encoded by WP_035946675.1 or WP_035950521.1.
- (S)-3-Hydroxydodecanoyl-CoA + NAD+ → 3-Oxododecanoyl-CoA + H+ + NADH in the cytosol. 3-hydroxyacyl-CoA dehydrogenase (3-oxododecanoyl-CoA) (EC 1.1.1.35), encoded by WP_035946675.1 or WP_035946898.1.
- 3-Oxooctadecanoyl-CoA + H+ + NADH ⇌ (S)-3-Hydroxyoctadecanoyl-CoA + NAD+ in the cytosol. 3-hydroxyacyl-CoA dehydrogenase (3-oxooctadecanoyl-CoA), peroxisomal (EC 1.1.1.35), encoded by WP_035946675.1 or WP_035950521.1.
- (S)-3-Hydroxyoctadecanoyl-CoA + NAD+ → 3-Oxooctadecanoyl-CoA + H+ + NADH in the cytosol. 3-hydroxyacyl-CoA dehydrogenase (3-oxooctadecanoyl-CoA) (EC 1.1.1.35), encoded by WP_035946675.1.